Organism: Pararhodobacter marinus. Proteins placed by automatic annotation (unreviewed entries).

Sub-pathway: GMP from XMP (L-Gln route)
Step 1 of 1: GMP synthase (glutamine-hydrolyzing) (EC 6.3.5.2). Genes: guaA (C4N9_06660, A0A2U2CEV2)
  XMP + L-glutamine + ATP + H2O = GMP + L-glutamate + AMP + diphosphate + 2 H(+) [RHEA:11680]

Pathway: GMP biosynthesis (purine metabolism) in Pararhodobacter marinus.
